L-phenylalanine biosynthesis in Aureimonas ureilytica

Class: Amino-acid biosynthesis. Proteins placed by automatic annotation (unreviewed entries).

Sub-pathway: phenylpyruvate from prephenate
Step 1 of 1: prephenate dehydratase (EC 4.2.1.51). Genes: NS365_14480 (A0A175R8N8)
  prephenate + H(+) = 3-phenylpyruvate + CO2 + H2O [RHEA:21648]
